Plant cellulose biosynthesis in Gossypium aridum

Class: Glycan metabolism. Proteins placed by automatic annotation (unreviewed entries).

Member: cellulose synthase (UDP-forming) (EC 2.4.1.12). Genes: Goari_015664 (A0A7J8WHE9), Goari_019653 (A0A7J8WUR2), Goari_009599 (A0A7J8XXH9), Goari_004605 (A0A7J8Y3Y3)
  [(1->4)-beta-D-glucosyl](n) + UDP-alpha-D-glucose = [(1->4)-beta-D-glucosyl](n+1) + UDP + H(+) [RHEA:19929]
